A KEGG organism pathway
Organism: Microbacterium lemovicicum (Prokaryotes > Bacteria > Actinomycetota > Microbacterium)
The steps and any description are KEGG's general ones. This genome's genes are matched to them by orthology.

## Interactions and regulation (reference wiring, genes placed by orthology)
- iscS_1/iscS_2 activates sseA/sseB.
- CVS47_02545 [moaD] binds moeZ.
- CVS47_02545 [moaD] activates moaE1.
- iscS_1/iscS_2 activates moeZ.

## Genes
- iscS_1 (CVS47_01620): IscS-like cysteine desulfurase [K04487; EC 2.8.1.7]
- iscS_2 (CVS47_01881): Cysteine desulfurase IscS [K04487; EC 2.8.1.7]
- sseA (CVS47_01425): Putative thiosulfate sulfurtransferase SseA [K01011; EC 2.8.1.1, 2.8.1.2]
- sseB (CVS47_02018): Putative thiosulfate sulfurtransferase SseB [K01011; EC 2.8.1.1, 2.8.1.2]
- mnmA (CVS47_01619): tRNA-specific 2-thiouridylase MnmA [K00566; EC 2.8.1.13]
- moaE1 (CVS47_02546): Molybdopterin synthase catalytic subunit 1 [K03635; EC 2.8.1.12]
- moaA2 (CVS47_02537): GTP 3',8-cyclase 2 [K03639; EC 4.1.99.22]
- CVS47_02545: hypothetical protein [K03636]
- moeZ (CVS47_02542): putative adenylyltransferase/sulfurtransferase MoeZ [K21147; EC 2.7.7.80, 2.7.7.-, 2.8.1.11, 2.8.1.-]
- moaC2 (CVS47_02544): Cyclic pyranopterin monophosphate synthase 2 [K03637; EC 4.6.1.17]

This pathway is Sulfur relay system - Microbacterium lemovicicum.
KEGG pathway mlv04122
Class: Genetic Information Processing > Folding, sorting and degradation
